D-alanine biosynthesis in Donghicola tyrosinivorans

Class: Amino-acid biosynthesis. Proteins placed by automatic annotation (unreviewed entries).

Sub-pathway: D-alanine from L-alanine
Step 1 of 1: alanine racemase (EC 5.1.1.1). Genes: CLV74_104297 (A0A2T0WX49)
  L-alanine = D-alanine [RHEA:20249]
